Thiamine metabolism in Mus musculus
Subsystem of Mouse-GEM, a genome-scale metabolic model of Mus musculus, version 2.1.0. It holds 7 reactions and 6 genes.

1. Thiamin diphosphate phosphohydrolase (MAR08744), EC 3.6.1.15
   H2O + thiamin-PP => H+ + Pi + thiamin-P  (mitochondria)
   Genes: Ntpcr

2. pyruvate:thiamin diphosphate acetaldehydetransferase (decarboxylating) (MAR08746), EC 1.2.4.1
   H+ + pyruvate + thiamin-PP => 2-(alpha-hydroxyethyl)thiamine-diphosphate + CO2  (mitochondria)
   Genes: (Pdha1 and Pdhb) or (Pdha2 and Pdhb)

3. ATP:thiamine diphosphotransferase (MAR04204), EC 2.7.6.2
   ATP + thiamin => AMP + H+ + thiamin-PP  (cytosol)
   Genes: Tpk1

4. ATP:thiamine-diphosphate phosphotransferase (MAR04206), EC 2.7.6.2
   ATP + thiamin-PP => ADP + thiamin-PPP  (cytosol)
   Genes: Tpk1

5. Thiamin-triphosphate phosphohydrolase (MAR04207), EC 3.6.1.28
   H2O + thiamin-PPP => H+ + Pi + thiamin-PP  (cytosol)
   Genes: Thtpa

6. Thiamin diphosphate phosphohydrolase (MAR04208), EC 3.6.1.15
   H2O + thiamin-PP => H+ + Pi + thiamin-P  (cytosol)
   Genes: Ntpcr

7. thiamin monophosphate phosphohydrolase (MAR08748)
   H2O + thiamin-P => Pi + thiamin  (cytosol)